Glycerol degradation via glycerol kinase pathway in Actinidia chinensis var. chinensis

Class: Polyol metabolism. Proteins placed by automatic annotation (unreviewed entries).

Sub-pathway: sn-glycerol 3-phosphate from glycerol
Step 1 of 1: glycerol kinase (EC 2.7.1.30). Genes: CEY00_Acc29532 (A0A2R6PDA0), CEY00_Acc17879 (A0A2R6QG25)
  glycerol + ATP = sn-glycerol 3-phosphate + ADP + H(+) [RHEA:21644]
